# Rsa1.0_03420.1_g00003.1 targets

Organism: Raphanus sativus
Source: PlantRegMap
Method: promoter motif matches that lie in conserved elements or pass the FunTFBS conservation filter

Targets with a functional binding site (FunTFBS) (81):
Rsa1.0_02932.1_g00002.1, Rsa1.0_00747.1_g00006.1, Rsa1.0_01119.1_g00007.1, Rsa1.0_03290.1_g00006.1, Rsa1.0_00810.1_g00004.1, Rsa1.0_00508.1_g00009.1, Rsa1.0_03069.1_g00004.1, Rsa1.0_02383.1_g00005.1, Rsa1.0_03128.1_g00001.1, Rsa1.0_00161.1_g00022.1, Rsa1.0_06604.1_g00002.1, Rsa1.0_03074.1_g00007.1, Rsa1.0_03873.1_g00001.1, Rsa1.0_00064.1_g00039.1, Rsa1.0_00387.1_g00043.1, Rsa1.0_05596.1_g00002.1, Rsa1.0_00336.1_g00022.1, Rsa1.0_00533.1_g00017.1, Rsa1.0_05596.1_g00003.1, Rsa1.0_02467.1_g00005.1, Rsa1.0_00422.1_g00015.1, Rsa1.0_00404.1_g00016.1, Rsa1.0_00543.1_g00005.1, Rsa1.0_01685.1_g00007.1, Rsa1.0_01067.1_g00001.1,
Rsa1.0_03871.1_g00001.1, Rsa1.0_01074.1_g00010.1, Rsa1.0_02381.1_g00004.1, Rsa1.0_02383.1_g00006.1, Rsa1.0_05110.1_g00001.1, Rsa1.0_00385.1_g00020.1, Rsa1.0_01196.1_g00003.1, Rsa1.0_03962.1_g00004.1, Rsa1.0_00325.1_g00014.1, Rsa1.0_00758.1_g00011.1, Rsa1.0_04297.1_g00002.1, Rsa1.0_01450.1_g00003.1, Rsa1.0_02316.1_g00003.1, Rsa1.0_00019.1_g00037.1, Rsa1.0_00157.1_g00007.1, Rsa1.0_05882.1_g00002.1, Rsa1.0_02020.1_g00020.1, Rsa1.0_00632.1_g00013.1, Rsa1.0_01238.1_g00007.1, Rsa1.0_00425.1_g00001.1, Rsa1.0_00889.1_g00003.1, Rsa1.0_01847.1_g00004.1, Rsa1.0_03120.1_g00003.1, Rsa1.0_04292.1_g00002.1, Rsa1.0_06864.1_g00001.1,
Rsa1.0_00017.1_g00115.1, Rsa1.0_00626.1_g00010.1, Rsa1.0_06336.1_g00001.1, Rsa1.0_00464.1_g00011.1, Rsa1.0_00939.1_g00010.1, Rsa1.0_00022.1_g00030.1, Rsa1.0_01692.1_g00001.1, Rsa1.0_00639.1_g00013.1, Rsa1.0_00305.1_g00016.1, Rsa1.0_02935.1_g00003.1, Rsa1.0_03290.1_g00005.1, Rsa1.0_00309.1_g00001.1, Rsa1.0_00464.1_g00012.1, Rsa1.0_00626.1_g00011.1, Rsa1.0_04394.1_g00002.1, Rsa1.0_02422.1_g00009.1, Rsa1.0_03203.1_g00002.1, Rsa1.0_01435.1_g00004.1, Rsa1.0_00016.1_g00115.1, Rsa1.0_01270.1_g00004.1, Rsa1.0_00385.1_g00019.1, Rsa1.0_02621.1_g00003.1, Rsa1.0_00481.1_g00011.1, Rsa1.0_06276.1_g00001.1, Rsa1.0_03655.1_g00002.1,
Rsa1.0_00758.1_g00012.1, Rsa1.0_00965.1_g00001.1, Rsa1.0_00471.1_g00011.1, Rsa1.0_03302.1_g00003.1, Rsa1.0_02316.1_g00002.1, Rsa1.0_00890.1_g00009.1

Targets with a motif in a conserved element (206):
Rsa1.0_00841.1_g00004.1, Rsa1.0_01769.1_g00005.1, Rsa1.0_00036.1_g00022.1, Rsa1.0_00218.1_g00038.1, Rsa1.0_03070.1_g00006.1, Rsa1.0_01197.1_g00006.1, Rsa1.0_00164.1_g00015.1, Rsa1.0_01184.1_g00006.1, Rsa1.0_06173.1_g00001.1, Rsa1.0_00811.1_g00007.1, Rsa1.0_04601.1_g00002.1, Rsa1.0_00455.1_g00015.1, Rsa1.0_00306.1_g00012.1, Rsa1.0_00236.1_g00024.1, Rsa1.0_00168.1_g00027.1, Rsa1.0_00835.1_g00017.1, Rsa1.0_02176.1_g00005.1, Rsa1.0_01029.1_g00002.1, Rsa1.0_01104.1_g00005.1, Rsa1.0_03631.1_g00003.1, Rsa1.0_00776.1_g00009.1, Rsa1.0_00758.1_g00015.1, Rsa1.0_04590.1_g00002.1, Rsa1.0_01836.1_g00005.1, Rsa1.0_00198.1_g00029.1,
Rsa1.0_00855.1_g00007.1, Rsa1.0_00638.1_g00003.1, Rsa1.0_02478.1_g00001.1, Rsa1.0_00810.1_g00011.1, Rsa1.0_01983.1_g00003.1, Rsa1.0_00226.1_g00018.1, Rsa1.0_00441.1_g00005.1, Rsa1.0_00959.1_g00005.1, Rsa1.0_01127.1_g00011.1, Rsa1.0_01470.1_g00006.1, Rsa1.0_01201.1_g00002.1, Rsa1.0_00356.1_g00010.1, Rsa1.0_00367.1_g00001.1, Rsa1.0_00867.1_g00005.1, Rsa1.0_00910.1_g00005.1, Rsa1.0_03001.1_g00002.1, Rsa1.0_00961.1_g00012.1, Rsa1.0_04369.1_g00005.1, Rsa1.0_02166.1_g00002.1, Rsa1.0_00212.1_g00005.1, Rsa1.0_00241.1_g00012.1, Rsa1.0_01941.1_g00001.1, Rsa1.0_01127.1_g00010.1, Rsa1.0_00178.1_g00001.1, Rsa1.0_04070.1_g00001.1,
Rsa1.0_00160.1_g00028.1, Rsa1.0_00162.1_g00005.1, Rsa1.0_00271.1_g00003.1, Rsa1.0_00173.1_g00012.1, Rsa1.0_01281.1_g00015.1, Rsa1.0_01409.1_g00005.1, Rsa1.0_00043.1_g00026.1, Rsa1.0_00677.1_g00013.1, Rsa1.0_04515.1_g00002.1, Rsa1.0_00049.1_g00007.1, Rsa1.0_00935.1_g00006.1, Rsa1.0_00827.1_g00013.1, Rsa1.0_00237.1_g00039.1, Rsa1.0_05177.1_g00001.1, Rsa1.0_02650.1_g00006.1, Rsa1.0_01519.1_g00003.1, Rsa1.0_00310.1_g00005.1, Rsa1.0_00071.1_g00056.1, Rsa1.0_04250.1_g00003.1, Rsa1.0_01043.1_g00011.1, Rsa1.0_00324.1_g00004.1, Rsa1.0_05398.1_g00003.1, Rsa1.0_01029.1_g00010.1, Rsa1.0_00576.1_g00006.1, Rsa1.0_03631.1_g00002.1,
Rsa1.0_02400.1_g00007.1, Rsa1.0_00197.1_g00016.1, Rsa1.0_05545.1_g00004.1, Rsa1.0_00254.1_g00011.1, Rsa1.0_00302.1_g00022.1, Rsa1.0_04489.1_g00004.1, Rsa1.0_02165.1_g00006.1, Rsa1.0_00655.1_g00015.1, Rsa1.0_04261.1_g00001.1, Rsa1.0_03014.1_g00001.1, Rsa1.0_02949.1_g00007.1, Rsa1.0_00356.1_g00009.1, Rsa1.0_02253.1_g00009.1, Rsa1.0_00224.1_g00028.1, Rsa1.0_01199.1_g00005.1, Rsa1.0_00672.1_g00008.1, Rsa1.0_00019.1_g00073.1, Rsa1.0_00205.1_g00012.1, Rsa1.0_00004.1_g00019.1, Rsa1.0_03962.1_g00003.1, Rsa1.0_03264.1_g00004.1, Rsa1.0_00127.1_g00028.1, Rsa1.0_04464.1_g00005.1, Rsa1.0_01346.1_g00001.1, Rsa1.0_02034.1_g00008.1,
Rsa1.0_00123.1_g00021.1, Rsa1.0_00423.1_g00014.1, Rsa1.0_00825.1_g00018.1, Rsa1.0_01827.1_g00005.1, Rsa1.0_00254.1_g00017.1, Rsa1.0_01803.1_g00015.1, Rsa1.0_00582.1_g00007.1, Rsa1.0_03872.1_g00003.1, Rsa1.0_00041.1_g00008.1, Rsa1.0_00275.1_g00012.1, Rsa1.0_03282.1_g00005.1, Rsa1.0_02003.1_g00005.1, Rsa1.0_00915.1_g00006.1, Rsa1.0_00012.1_g00016.1, Rsa1.0_00990.1_g00012.1, Rsa1.0_02774.1_g00001.1, Rsa1.0_02848.1_g00006.1, Rsa1.0_00408.1_g00016.1, Rsa1.0_00198.1_g00030.1, Rsa1.0_00582.1_g00008.1, Rsa1.0_06455.1_g00003.1, Rsa1.0_00169.1_g00020.1, Rsa1.0_03912.1_g00005.1, Rsa1.0_01595.1_g00007.1, Rsa1.0_06389.1_g00003.1,
Rsa1.0_01104.1_g00006.1, Rsa1.0_04565.1_g00001.1, Rsa1.0_00049.1_g00015.1, Rsa1.0_00425.1_g00025.1, Rsa1.0_04383.1_g00002.1, Rsa1.0_00600.1_g00008.1, Rsa1.0_00896.1_g00003.1, Rsa1.0_00002.1_g00024.1, Rsa1.0_01197.1_g00005.1, Rsa1.0_05623.1_g00003.1, Rsa1.0_05964.1_g00003.1, Rsa1.0_00354.1_g00018.1, Rsa1.0_01485.1_g00004.1, Rsa1.0_00370.1_g00003.1, Rsa1.0_00425.1_g00026.1, Rsa1.0_00285.1_g00003.1, Rsa1.0_00441.1_g00004.1, Rsa1.0_01043.1_g00012.1, Rsa1.0_00936.1_g00011.1, Rsa1.0_03424.1_g00001.1, Rsa1.0_00108.1_g00022.1, Rsa1.0_00920.1_g00023.1, Rsa1.0_01039.1_g00007.1, Rsa1.0_00827.1_g00014.1, Rsa1.0_00959.1_g00002.1,
Rsa1.0_01281.1_g00014.1, Rsa1.0_00185.1_g00013.1, Rsa1.0_02888.1_g00009.1, Rsa1.0_02298.1_g00003.1, Rsa1.0_04500.1_g00002.1, Rsa1.0_02003.1_g00004.1, Rsa1.0_02340.1_g00008.1, Rsa1.0_00024.1_g00009.1, Rsa1.0_00345.1_g00001.1, Rsa1.0_01753.1_g00003.1, Rsa1.0_00321.1_g00019.1, Rsa1.0_00784.1_g00005.1, Rsa1.0_00675.1_g00017.1, Rsa1.0_02625.1_g00004.1, Rsa1.0_04422.1_g00003.1, Rsa1.0_04732.1_g00001.1, Rsa1.0_00246.1_g00004.1, Rsa1.0_00661.1_g00026.1, Rsa1.0_02076.1_g00006.1, Rsa1.0_03424.1_g00002.1, Rsa1.0_01075.1_g00004.1, Rsa1.0_00417.1_g00032.1, Rsa1.0_00277.1_g00017.1, Rsa1.0_01987.1_g00002.1, Rsa1.0_04383.1_g00003.1,
Rsa1.0_00182.1_g00023.1, Rsa1.0_00019.1_g00074.1, Rsa1.0_03391.1_g00001.1, Rsa1.0_00363.1_g00012.1, Rsa1.0_03912.1_g00006.1, Rsa1.0_01794.1_g00003.1, Rsa1.0_00119.1_g00048.1, Rsa1.0_00106.1_g00005.1, Rsa1.0_03170.1_g00002.1, Rsa1.0_02625.1_g00003.1, Rsa1.0_00858.1_g00008.1, Rsa1.0_00504.1_g00014.1, Rsa1.0_00275.1_g00013.1, Rsa1.0_00777.1_g00003.1, Rsa1.0_00018.1_g00026.1, Rsa1.0_00223.1_g00001.1, Rsa1.0_00078.1_g00012.1, Rsa1.0_02924.1_g00002.1, Rsa1.0_01552.1_g00003.1, Rsa1.0_04848.1_g00004.1, Rsa1.0_00245.1_g00009.1, Rsa1.0_00472.1_g00031.1, Rsa1.0_00065.1_g00061.1, Rsa1.0_00907.1_g00009.1, Rsa1.0_00820.1_g00010.1,
Rsa1.0_00130.1_g00024.1, Rsa1.0_03944.1_g00002.1, Rsa1.0_00566.1_g00017.1, Rsa1.0_00858.1_g00007.1, Rsa1.0_04708.1_g00001.1, Rsa1.0_03103.1_g00001.1
